DIMBOA-glucoside biosynthesis

Organism: Zea mays Oh43
Source: MaizeGDB_E2P2_Oh43 E2P2 pathway table (computationally predicted pathway/genome database)

Identifier: PWY-6950
Synonyms: DIMBOA biosynthesis
Pathway class: Phytoalexin Biosynthesis
Linked pathways: DIMBOA-β-D-glucoside -> S-adenosyl-L-methionine + DIMBOA-β-D-glucoside => H+ + HMDBOA-Glc + S-adenosyl-L-homocysteine; DIBOA-glucoside biosynthesis
Expected taxonomic range: Magnoliopsida
Expected taxonomic range: Magnoliopsida
References: PMID 18192444, 12359519, 19577780, 10804466, 12239364

Summary (from the reference record of this pathway):
General Background Benzoxazinoids were identified in the early 1960s as secondary metabolites of the grasses (including the major agricultural crops maize (Zea mays), wheat (Triticum aestivum), and rye (Secale cereale)) that function as natural pesticides and exhibit allelopathic properties [PMID 10804466]. Benzoxazinoids are synthesized in two subfamilies of the Poaceae and sporadically in single species of the dicots [PMID 19577780]. They play an important role in defense against pests such as insects, pathogenic fungi and bacteria. The most common benzoxazinoids are DIBOA and DIMBOA. Since the aglycone benzoxazinoids are autotoxic, they are stored in glucosylated forms that have reduced chemical reactivity [PMID 10804466]. The glucosides are stored in the vacuoles [PMID 12239364]. This allows the plants to store the toxic compounds in anticipation of pathogen attacks, prompting the suggestion to name these compounds "phytoanticipins". For the sythesis of DIBOA-β-D-glucoside, please see DIBOA-glucoside biosynthesis. About This Pathway While DIBOA is the main benzoxazinoid in some plants, including barley, in most other benzoxazinoid-producing plants, such as maize, DIBOA-β-D-glucoside is further converted to DIMBOA-β-D-glucoside [PMID 19577780] by a two-step hydroxylation/methylation at position C7, catalyzed by Bx6 and Bx7, respectively [PMID 18192444]. In addition, DIMBOA-β-D-glucoside has been reported to be further methylated in maize into HMDBOA-glucoside [PMID 12359519]. HMDBOA-glucoside is relatively lipophilic amongst benzoxazinoid glucosides, a property that may affect its absorption by pathogens at the site of interaction [PMID 12359519]. A number of defense reaction elicitors (chitin and chitosan fragments, heavy metal ions such as copper and jasmonic acid) have been shown to lead to the production of HDMBOA-glucoside in wheat, maize and Job's Tears plants [PMID 11314951, 12359519].

Reactions in order:
1. DIBOA-β-D-glucoside + dioxygen + 2-oxoglutarate => TRIBOA-β-D-glucoside + succinate + CO2 (EC 1.14.11.59; RXN-6685)
   no enzyme is linked to this step in the database
2. S-adenosyl-L-methionine + TRIBOA-β-D-glucoside => DIMBOA-β-D-glucoside + S-adenosyl-L-homocysteine + H+ (EC 2.1.1.241; RXN-6687)
   enzyme: 2,4,7-trihydroxy-1,4-benzoxazin-3-one-glucoside 7-O-methyltransferase, encoded by Zm00039ab171650, Zm00039ab171660, Zm00039ab172460

Genes (3): Zm00039ab171650, Zm00039ab171660, Zm00039ab172460
